Tryptophan metabolism - Pandoraea oxalativorans
KEGG pathway pox00380
Organism: Pandoraea oxalativorans (Prokaryotes > Bacteria > Betaproteobacteria > Pandoraea)
The steps and any description are KEGG's general ones. This genome's genes are matched to them by orthology.
Class: Metabolism > Amino acid metabolism

Tryptophan metabolism, tryptophan => kynurenine => 2-aminomuconate (module M00038, partly present):
Step 1: L-Tryptophan => L-Formylkynurenine. L-Tryptophan + Oxygen <=> L-Formylkynurenine (R00678, EC 1.13.11.11). Catalysed by tryptophan 2,3-dioxygenase: MB84_22665.
Step 2: L-Formylkynurenine => L-Kynurenine. L-Formylkynurenine + H2O <=> Formate + L-Kynurenine (R01959, EC 3.5.1.9). Catalysed by arylformamidase: MB84_21835; arylformamidase: MB84_22655.
Step 3: L-Kynurenine => 3-Hydroxy-L-kynurenine. Reaction R01960. No gene is listed for this step.
Step 4: 3-Hydroxy-L-kynurenine => 3-Hydroxyanthranilate. 3-Hydroxy-L-kynurenine + H2O <=> 3-Hydroxyanthranilate + L-Alanine (R02668, EC 3.7.1.3). Catalysed by kynureninase: MB84_22660.
Step 5: 3-Hydroxyanthranilate => 2-Amino-3-carboxymuconate semialdehyde. 3-Hydroxyanthranilate + Oxygen <=> 2-Amino-3-carboxymuconate semialdehyde (R02665, EC 1.13.11.6). Catalysed by 3-hydroxyanthranilate 3,4-dioxygenase: MB84_21820.
Step 6: 2-Amino-3-carboxymuconate semialdehyde => 2-Aminomuconate semialdehyde. 2-Amino-3-carboxymuconate semialdehyde <=> 2-Aminomuconate semialdehyde + CO2 (R04323, EC 4.1.1.45). Catalysed by aminocarboxymuconate-semialdehyde decarboxylase: MB84_21825.
Step 7: 2-Aminomuconate semialdehyde => 2-Aminomuconate. 2-Aminomuconate semialdehyde + NAD+ + H2O <=> 2-Aminomuconate + H+ + NADH (R03889, EC 1.2.1.32). Catalysed by aminomuconate-semialdehyde/2-hydroxymuconate-6-semialdehyde dehydrogenase: MB84_07750, MB84_21810.

Further reactions:
3-Hydroxyanthranilate => Cinnavalininate. 2 3-Hydroxyanthranilate + 4 Oxygen <=> Cinnavalininate + 2 Superoxide + 2 Hydrogen peroxide + 2 H+ (R02670, EC 1.11.1.6). Catalysed by catalase: MB84_06235, MB84_09270, MB84_16820, MB84_20295.
Indole-3-acetaldehyde => Indole-3-acetate. Indole-3-acetaldehyde + NAD+ + H2O <=> Indole-3-acetate + NADH + H+ (R02678, EC 1.2.1.3). Catalysed by aldehyde dehydrogenase (NAD+): MB84_11100, MB84_15770, MB84_21890.
(Indol-3-yl)acetamide => Indole-3-acetate. (Indol-3-yl)acetamide + H2O <=> Indole-3-acetate + Ammonia (R03096, EC 3.5.1.4). Catalysed by amidase: amiE (MB84_19820), MB84_17685.
L-Formylkynurenine => Formylanthranilate. L-Formylkynurenine + H2O <=> Formylanthranilate + L-Alanine (R03936, EC 3.7.1.3). Catalysed by kynureninase: MB84_22660.
Formylanthranilate => Anthranilate. Formylanthranilate + H2O <=> Formate + Anthranilate (R00988, EC 3.5.1.9). Catalysed by arylformamidase: MB84_21835; arylformamidase: MB84_22655.
L-Kynurenine => Anthranilate. L-Kynurenine + H2O <=> Anthranilate + L-Alanine (R00987, EC 3.7.1.3). Catalysed by kynureninase: MB84_22660.
2-Oxoadipate => Glutaryl-CoA. 2-Oxoadipate + CoA + NAD+ <=> Glutaryl-CoA + CO2 + NADH + H+ (R01933, EC 1.2.1.-). Catalysed by dihydrolipoyl dehydrogenase: MB84_18975, MB84_14265; 2-oxoglutarate dehydrogenase E2 component (dihydrolipoamide succinyltransferase): MB84_18980.
Glutaryl-CoA => Crotonoyl-CoA. Glutaryl-CoA + Electron-transferring flavoprotein <=> Crotonoyl-CoA + Reduced electron-transferring flavoprotein + CO2 (R02488, EC 1.3.8.6). Catalysed by glutaryl-CoA dehydrogenase: MB84_22675.
Crotonoyl-CoA => (S)-3-Hydroxybutanoyl-CoA. (S)-3-Hydroxybutanoyl-CoA <=> Crotonoyl-CoA + H2O (R03026, EC 4.2.1.17). Catalysed by enoyl-CoA hydratase: MB84_01765.
Acetoacetyl-CoA => Acetyl-CoA. 2 Acetyl-CoA <=> CoA + Acetoacetyl-CoA (R00238, EC 2.3.1.9). Catalysed by acetyl-CoA C-acetyltransferase: MB84_06670, MB84_23450, MB84_18770, MB84_18795, MB84_18470.
2-Aminomuconate => gamma-Oxalocrotonate. 2-Aminomuconate + H2O <=> gamma-Oxalocrotonate + Ammonia (R03887, EC 3.5.99.5). Catalysed by 2-aminomuconate deaminase: MB84_21815.
5-Hydroxy-N-formylkynurenine => 5-Hydroxykynurenine. 5-Hydroxy-N-formylkynurenine + H2O <=> 5-Hydroxykynurenine + Formate (R04911, EC 3.5.1.9). Catalysed by arylformamidase: MB84_21835; arylformamidase: MB84_22655.
5-Hydroxyindoleacetaldehyde => 5-Hydroxyindoleacetate. 5-Hydroxyindoleacetaldehyde + NAD+ + H2O <=> 5-Hydroxyindoleacetate + H+ + NADH (R04903, EC 1.2.1.3). Catalysed by aldehyde dehydrogenase (NAD+): MB84_11100, MB84_15770, MB84_21890.
